A KEGG organism pathway
Organism: Terribacillus sp. DMT04 (Prokaryotes > Bacteria > Bacilli > Terribacillus)
Derived from the reference map by orthology, which does not show that the pathway is active here.

## Reaction sequence 1
(1) Pyruvate + Thiamin diphosphate => 2-(alpha-Hydroxyethyl)thiamine diphosphate. Pyruvate + Thiamin diphosphate <=> 2-(alpha-Hydroxyethyl)thiamine diphosphate + CO2 (R00014, EC 1.2.4.1). Catalysed by pyruvate dehydrogenase E1 component subunit alpha: pdhA (KS242_07265); pyruvate dehydrogenase E1 component subunit beta: KS242_07270.
(2) 2-(alpha-Hydroxyethyl)thiamine diphosphate + Enzyme N6-(lipoyl)lysine <=> [Dihydrolipoyllysine-residue acetyltransferase] S-acetyldihydrolipoyllysine + Thiamin diphosphate (R03270, EC 1.2.4.1). Catalysed by pyruvate dehydrogenase E1 component subunit alpha: pdhA; pyruvate dehydrogenase E1 component subunit beta: KS242_07270.
(3) [Dihydrolipoyllysine-residue acetyltransferase] S-acetyldihydrolipoyllysine => Acetyl-CoA + Enzyme N6-(dihydrolipoyl)lysine. Acetyl-CoA + Enzyme N6-(dihydrolipoyl)lysine <=> CoA + [Dihydrolipoyllysine-residue acetyltransferase] S-acetyldihydrolipoyllysine (R02569, EC 2.3.1.12). Catalysed by pyruvate dehydrogenase E2 component (dihydrolipoyllysine-residue acetyltransferase): KS242_07275.
  Alternative to steps 1-3: Pyruvate => Acetyl-CoA. Pyruvate + CoA + NAD+ <=> Acetyl-CoA + CO2 + NADH + H+ (R00209, EC 1.2.1.104). Catalysed by pyruvate dehydrogenase E1 component subunit alpha: pdhA; pyruvate dehydrogenase E1 component subunit beta: KS242_07270; dihydrolipoyl dehydrogenase: lpdA (KS242_07280), lpdA (KS242_09910); pyruvate dehydrogenase E2 component (dihydrolipoyllysine-residue acetyltransferase): KS242_07275.
(4) Enzyme N6-(dihydrolipoyl)lysine <=> Enzyme N6-(lipoyl)lysine. Enzyme N6-(dihydrolipoyl)lysine + NAD+ <=> Enzyme N6-(lipoyl)lysine + NADH + H+ (R07618, EC 1.8.1.4). Catalysed by dihydrolipoyl dehydrogenase: lpdA.

## Reaction sequence 2
(1) Glycine + Lipoylprotein <=> [Protein]-S8-aminomethyldihydrolipoyllysine + CO2 (R03425, EC 1.4.4.2). Catalysed by glycine cleavage system P protein (glycine dehydrogenase) subunit 1: gcvPA (KS242_10200); glycine cleavage system P protein (glycine dehydrogenase) subunit 2: gcvPB (KS242_10195).
(2) [Protein]-S8-aminomethyldihydrolipoyllysine + Tetrahydrofolate <=> Dihydrolipoylprotein + 5,10-Methylenetetrahydrofolate + Ammonia (R04125, EC 2.1.2.10). Catalysed by glycine cleavage system T protein (aminomethyltransferase): gcvT (KS242_10205).
(3) Dihydrolipoylprotein <=> Lipoylprotein. Dihydrolipoylprotein + NAD+ <=> Lipoylprotein + NADH + H+ (R03815, EC 1.8.1.4). Catalysed by dihydrolipoyl dehydrogenase: lpdA.
(4) From the substrate of step 2: Glycine + Tetrahydrofolate => Ammonia + 5,10-Methylenetetrahydrofolate. Glycine + Tetrahydrofolate + NAD+ <=> 5,10-Methylenetetrahydrofolate + Ammonia + CO2 + NADH + H+ (R01221, EC 1.4.1.27). Catalysed by glycine cleavage system P protein (glycine dehydrogenase) subunit 1: gcvPA; glycine cleavage system P protein (glycine dehydrogenase) subunit 2: gcvPB; dihydrolipoyl dehydrogenase: lpdA; glycine cleavage system T protein (aminomethyltransferase): gcvT; glycine cleavage system H protein: gcvH (KS242_12495).

## Reaction sequence 3
(1) Octanoyl-[acp] => [Glycine cleavage system H]-N6-octanoyl-L-lysine. Octanoyl-[acp] + Glycine cleavage system H <=> [Glycine cleavage system H]-N6-octanoyl-L-lysine + Acyl-carrier protein (R12428, EC 2.3.1.181). Catalysed by lipoyl(octanoyl) transferase: KS242_05120.
(2) [Glycine cleavage system H]-N6-octanoyl-L-lysine => Dihydrolipoylprotein. [Glycine cleavage system H]-N6-octanoyl-L-lysine + [Fe-S] cluster scaffold protein carrying a [4Fe-4S]2+ cluster + 2 S-Adenosyl-L-methionine + 2 Reduced [2Fe-2S] ferredoxin + 8 H+ <=> Dihydrolipoylprotein + [Fe-S] cluster scaffold protein + 2 Hydrogen sulfide + 4 Fe2+ + 2 L-Methionine + 2 5'-Deoxyadenosine + 2 Oxidized [2Fe-2S] ferredoxin (R12424, EC 2.8.1.8). Catalysed by lipoyl synthase: lipA (KS242_05125).
(3) Dihydrolipoylprotein => Enzyme N6-(dihydrolipoyl)lysine. Dihydrolipoylprotein + Lipoyl-carrier protein E2 <=> Glycine cleavage system H + Enzyme N6-(dihydrolipoyl)lysine (R12432, EC 2.3.1.204). Catalysed by lipoyl-[GcvH]:protein N-lipoyltransferase: KS242_14505.

## Further reactions
  [Lipoyl-carrier protein E2]-N6-octanoyl-L-lysine => Enzyme N6-(dihydrolipoyl)lysine. [Lipoyl-carrier protein E2]-N6-octanoyl-L-lysine + [Fe-S] cluster scaffold protein carrying a [4Fe-4S]2+ cluster + 2 S-Adenosyl-L-methionine + 2 Reduced [2Fe-2S] ferredoxin + 8 H+ <=> Enzyme N6-(dihydrolipoyl)lysine + [Fe-S] cluster scaffold protein + 2 Hydrogen sulfide + 4 Fe2+ + 2 L-Methionine + 2 5'-Deoxyadenosine + 2 Oxidized [2Fe-2S] ferredoxin (R12423, EC 2.8.1.8). Catalysed by lipoyl synthase: lipA.
  Links Enzyme N6-(dihydrolipoyl)lysine + 2-Methylpropanoyl-CoA and [Dihydrolipoyllysine-residue (2-methylpropanoyl)transferase] S-(2-methylpropanoyl)dihydrolipoyllysine. 2-Methylpropanoyl-CoA + Enzyme N6-(dihydrolipoyl)lysine <=> CoA + [Dihydrolipoyllysine-residue (2-methylpropanoyl)transferase] S-(2-methylpropanoyl)dihydrolipoyllysine (R02662, EC 2.3.1.168). Catalysed by 2-oxoisovalerate dehydrogenase E2 component (dihydrolipoyl transacylase): KS242_09895.
  Links Enzyme N6-(dihydrolipoyl)lysine + (S)-2-Methylbutanoyl-CoA and [Dihydrolipoyllysine-residue (2-methylpropanoyl)transferase] S-(2-methylbutanoyl)dihydrolipoyllysine. (S)-2-Methylbutanoyl-CoA + Enzyme N6-(dihydrolipoyl)lysine <=> CoA + [Dihydrolipoyllysine-residue (2-methylpropanoyl)transferase] S-(2-methylbutanoyl)dihydrolipoyllysine (R03174, EC 2.3.1.168). Catalysed by 2-oxoisovalerate dehydrogenase E2 component (dihydrolipoyl transacylase): KS242_09895.
  Links Enzyme N6-(dihydrolipoyl)lysine + 3-Methylbutanoyl-CoA and [Dihydrolipoyllysine-residue (2-methylpropanoyl)transferase] S-(3-methylbutanoyl)dihydrolipoyllysine. 3-Methylbutanoyl-CoA + Enzyme N6-(dihydrolipoyl)lysine <=> CoA + [Dihydrolipoyllysine-residue (2-methylpropanoyl)transferase] S-(3-methylbutanoyl)dihydrolipoyllysine (R04097, EC 2.3.1.168). Catalysed by 2-oxoisovalerate dehydrogenase E2 component (dihydrolipoyl transacylase): KS242_09895.
  2-Oxoglutarate + Thiamin diphosphate => 3-Carboxy-1-hydroxypropyl-ThPP. 2-Oxoglutarate + Thiamin diphosphate <=> 3-Carboxy-1-hydroxypropyl-ThPP + CO2 (R00621, EC 1.2.4.2). Catalysed by 2-oxoglutarate dehydrogenase E1 component: KS242_05370.
  3-Carboxy-1-hydroxypropyl-ThPP + Enzyme N6-(lipoyl)lysine <=> [Dihydrolipoyllysine-residue succinyltransferase] S-succinyldihydrolipoyllysine + Thiamin diphosphate (R03316, EC 1.2.4.2). Catalysed by 2-oxoglutarate dehydrogenase E1 component: KS242_05370.
  Links Thiamin diphosphate + 3-Methyl-2-oxobutanoic acid and 2-Methyl-1-hydroxypropyl-ThPP. 3-Methyl-2-oxobutanoic acid + Thiamin diphosphate <=> 2-Methyl-1-hydroxypropyl-ThPP + CO2 (R07599, EC 1.2.4.4). Catalysed by 2-oxoisovalerate dehydrogenase E1 component subunit alpha: KS242_09905; 2-oxoisovalerate dehydrogenase E1 component subunit beta: KS242_09900.
  Links 2-Methyl-1-hydroxypropyl-ThPP + Enzyme N6-(lipoyl)lysine and Thiamin diphosphate + [Dihydrolipoyllysine-residue (2-methylpropanoyl)transferase] S-(2-methylpropanoyl)dihydrolipoyllysine. 2-Methyl-1-hydroxypropyl-ThPP + Enzyme N6-(lipoyl)lysine <=> [Dihydrolipoyllysine-residue (2-methylpropanoyl)transferase] S-(2-methylpropanoyl)dihydrolipoyllysine + Thiamin diphosphate (R07600, EC 1.2.4.4). Catalysed by 2-oxoisovalerate dehydrogenase E1 component subunit alpha: KS242_09905; 2-oxoisovalerate dehydrogenase E1 component subunit beta: KS242_09900.
  Links Thiamin diphosphate + 4-Methyl-2-oxopentanoate and 3-Methyl-1-hydroxybutyl-ThPP. 4-Methyl-2-oxopentanoate + Thiamin diphosphate <=> 3-Methyl-1-hydroxybutyl-ThPP + CO2 (R07601, EC 1.2.4.4). Catalysed by 2-oxoisovalerate dehydrogenase E1 component subunit alpha: KS242_09905; 2-oxoisovalerate dehydrogenase E1 component subunit beta: KS242_09900.
  Links 3-Methyl-1-hydroxybutyl-ThPP + Enzyme N6-(lipoyl)lysine and Thiamin diphosphate + [Dihydrolipoyllysine-residue (2-methylpropanoyl)transferase] S-(3-methylbutanoyl)dihydrolipoyllysine. 3-Methyl-1-hydroxybutyl-ThPP + Enzyme N6-(lipoyl)lysine <=> [Dihydrolipoyllysine-residue (2-methylpropanoyl)transferase] S-(3-methylbutanoyl)dihydrolipoyllysine + Thiamin diphosphate (R07602, EC 1.2.4.4). Catalysed by 2-oxoisovalerate dehydrogenase E1 component subunit alpha: KS242_09905; 2-oxoisovalerate dehydrogenase E1 component subunit beta: KS242_09900.
  Links Thiamin diphosphate + (S)-3-Methyl-2-oxopentanoic acid and 2-Methyl-1-hydroxybutyl-ThPP. (S)-3-Methyl-2-oxopentanoic acid + Thiamin diphosphate <=> 2-Methyl-1-hydroxybutyl-ThPP + CO2 (R07603, EC 1.2.4.4). Catalysed by 2-oxoisovalerate dehydrogenase E1 component subunit alpha: KS242_09905; 2-oxoisovalerate dehydrogenase E1 component subunit beta: KS242_09900.
  Links 2-Methyl-1-hydroxybutyl-ThPP + Enzyme N6-(lipoyl)lysine and Thiamin diphosphate + [Dihydrolipoyllysine-residue (2-methylpropanoyl)transferase] S-(2-methylbutanoyl)dihydrolipoyllysine. 2-Methyl-1-hydroxybutyl-ThPP + Enzyme N6-(lipoyl)lysine <=> [Dihydrolipoyllysine-residue (2-methylpropanoyl)transferase] S-(2-methylbutanoyl)dihydrolipoyllysine + Thiamin diphosphate (R07604, EC 1.2.4.4). Catalysed by 2-oxoisovalerate dehydrogenase E1 component subunit alpha: KS242_09905; 2-oxoisovalerate dehydrogenase E1 component subunit beta: KS242_09900.
  [Dihydrolipoyllysine-residue succinyltransferase] S-glutaryldihydrolipoyllysine => Enzyme N6-(dihydrolipoyl)lysine + Glutaryl-CoA. Glutaryl-CoA + Enzyme N6-(dihydrolipoyl)lysine <=> CoA + [Dihydrolipoyllysine-residue succinyltransferase] S-glutaryldihydrolipoyllysine (R02571, EC 2.3.1.61). Catalysed by 2-oxoglutarate dehydrogenase E2 component (dihydrolipoamide succinyltransferase): odhB (KS242_05375).
  [Dihydrolipoyllysine-residue succinyltransferase] S-succinyldihydrolipoyllysine => Succinyl-CoA + Enzyme N6-(dihydrolipoyl)lysine. Succinyl-CoA + Enzyme N6-(dihydrolipoyl)lysine <=> CoA + [Dihydrolipoyllysine-residue succinyltransferase] S-succinyldihydrolipoyllysine (R02570, EC 2.3.1.61). Catalysed by 2-oxoglutarate dehydrogenase E2 component (dihydrolipoamide succinyltransferase): odhB.
  (R)-Lipoate => Lipoyl-AMP. ATP + (R)-Lipoate <=> Diphosphate + Lipoyl-AMP (R07770, EC 6.3.1.20). Catalysed by lipoate---protein ligase: KS242_05745.
  Octanoic acid => [Lipoyl-carrier protein E2]-N6-octanoyl-L-lysine. ATP + Octanoic acid + Lipoyl-carrier protein E2 <=> [Lipoyl-carrier protein E2]-N6-octanoyl-L-lysine + AMP + Diphosphate (R12429, EC 6.3.1.20). Catalysed by lipoate---protein ligase: KS242_05745.
  (R)-Lipoate => Lipoylprotein. ATP + (R)-Lipoate + Glycine cleavage system H <=> Lipoylprotein + AMP + Diphosphate (R12433, EC 6.3.1.20). Catalysed by lipoate---protein ligase: KS242_05745.
  Dihydrolipoate => Dihydrolipoyl-AMP. ATP + Dihydrolipoate <=> Dihydrolipoyl-AMP + Diphosphate (R12434). Catalysed by lipoate---protein ligase: KS242_05745.
  (R)-Lipoate => Enzyme N6-(lipoyl)lysine. ATP + (R)-Lipoate + Lipoyl-carrier protein E2 <=> Enzyme N6-(lipoyl)lysine + AMP + Diphosphate (R12449, EC 6.3.1.20). Catalysed by lipoate---protein ligase: KS242_05745.

This pathway is Lipoic acid metabolism - Terribacillus sp. DMT04.
KEGG pathway taid00785
Class: Metabolism > Metabolism of cofactors and vitamins

## Modules complete in this genome
  Glycine cleavage system (M00621)
  Pyruvate oxidation, pyruvate => acetyl-CoA (M00307)
  Lipoic acid biosynthesis, animals and bacteria, octanoyl-ACP => dihydrolipoyl-H => dihydrolipoyl-E2 (M00883)
